A KEGG organism pathway
Organism: Acinetobacter colistiniresistens (Prokaryotes > Bacteria > other Gammaproteobacteria > Acinetobacter)
Projected from a reference pathway through KEGG orthologs, so not all of it need apply to this organism.

Reaction sequence 1 (genes listed for only part of it)
1. Triacylglycerol => 1,2-Diacyl-sn-glycerol. Triacylglycerol + H2O <=> 1,2-Diacyl-sn-glycerol + Fatty acid (R02250, EC 3.1.1.3). Catalysed by triacylglycerol lipase: NQU59_14295.
2. 1,2-Diacyl-sn-glycerol => 1-Acylglycerol. 1,2-Diacyl-sn-glycerol + H2O <=> 1-Acylglycerol + Fatty acid (R02687, EC 3.1.1.3). Catalysed by triacylglycerol lipase: NQU59_14295.
3. 1-Acylglycerol => Glycerol. Reaction R01351. No gene is listed for this step.

Further reactions
* sn-Glycerol 3-phosphate => 1-Acyl-sn-glycerol 3-phosphate. sn-Glycerol 3-phosphate + Acyl-CoA <=> 1-Acyl-sn-glycerol 3-phosphate + CoA (R00851, EC 2.3.1.15). Catalysed by glycerol-3-phosphate O-acyltransferase: plsB (NQU59_05515).
* 1,2-Diacyl-sn-glycerol => Triacylglycerol. Triacylglycerol + CoA <=> 1,2-Diacyl-sn-glycerol + Acyl-CoA (R02251, EC 2.3.1.20). Catalysed by wax synthase / diacylglycerol O-acyltransferase: NQU59_07230.
* Glycerol => sn-Glycerol 3-phosphate. ATP + Glycerol <=> ADP + sn-Glycerol 3-phosphate (R00847, EC 2.7.1.30). Catalysed by glycerol kinase: glpK (NQU59_08130).
* 1,2-Diacyl-sn-glycerol => Phosphatidate. ATP + 1,2-Diacyl-sn-glycerol <=> ADP + Phosphatidate (R02240, EC 2.7.1.107). Catalysed by diacylglycerol kinase (ATP): NQU59_08190.
* D-Glycerate => 2-Phospho-D-glycerate. D-Glycerate + ATP <=> 2-Phospho-D-glycerate + ADP (R08572, EC 2.7.1.165). Catalysed by glycerate 2-kinase: NQU59_15895.

This pathway is Glycerolipid metabolism - Acinetobacter colistiniresistens.
KEGG pathway acoi00561
Class: Metabolism > Lipid metabolism
